Taste transduction - Eulemur rufifrons (Bennett's brown lemur)
KEGG pathway eruf04742
Organism: Eulemur rufifrons (Bennett's brown lemur) (Eukaryotes > Animals > Mammals > Primates)
Genes are placed on KEGG's reference pathway by orthology. The organism may not use every step.
Only part of this genome's gene assignments is listed here.
Class: Organismal Systems > Sensory system

Interactions and regulation (reference wiring, genes placed by orthology)
ADCY4/ADCY6/ADCY8 activates 3',5'-Cyclic AMP.
3',5'-Cyclic AMP activates PRKACA/PRKACB.
GNAT3 activates PLCB2 group (PLCB2, PLCB3, PLCB1, PLCB4) and PDE1C/PDE1A/PDE1B.
PLCB2 group activates D-myo-Inositol 1,4,5-trisphosphate.
Calcium cation activates TRPM5.
GMP activates GRM4.
IMP activates GRM4.
L-Glutamate activates GRM4.
Acetylcholine activates CHRM3.
ATP activates P2RX2, P2RX3, P2RY1 and P2RY4.
4-Aminobutanoate activates GABBR2/GABBR1 and GABRA2 group (GABRA2, GABRA4, GABRA3, GABRA5, GABRA1, GABRA6).
Serotonin activates HTR1F group (HTR1F, HTR1D, HTR1B, HTR1E, HTR1A).
Serotonin activates 138386440 [HTR3] by binding.

Genes
CHRM3 (138393492): muscarinic acetylcholine receptor M3 [K04131]
HTR1F (138386184): 5-hydroxytryptamine receptor 1 [K04153]
HTR1D (138389227): 5-hydroxytryptamine receptor 1 [K04153]
HTR1B (138395749): 5-hydroxytryptamine receptor 1 [K04153]
HTR1E (138395862): 5-hydroxytryptamine receptor 1 [K04153]
HTR1A (138398293): 5-hydroxytryptamine receptor 1 [K04153]
P2RY1 (138386572): P2Y purinoceptor 1 [K04270]
P2RY4 (138378969): P2Y purinoceptor 4 [K04271]
CACNA1A (138400129): voltage-dependent calcium channel P/Q type alpha-1A [K04344]
PRKACA (138389149): protein kinase A [K04345; EC 2.7.11.11]
PRKACB (138389636): protein kinase A [K04345; EC 2.7.11.11]
GRM4 (138395873): metabotropic glutamate receptor 4 [K04607]
GABBR2 (138387429): gamma-aminobutyric acid type B receptor [K04615]
GABBR1 (138395567): gamma-aminobutyric acid type B receptor [K04615]
138386440: 5-hydroxytryptamine receptor 3C-like [K04819]
SCNN1A (138396829): amiloride-sensitive sodium channel subunit alpha [K04824]
SCNN1B (138394641): amiloride-sensitive sodium channel subunit beta [K04825]
ASIC2 (138391356): acid-sensing ion channel 2 [K04828]
138385555: voltage-gated sodium channel type II alpha [K04834]
138385641: voltage-gated sodium channel type III alpha [K04836]
SCN9A (138385435): voltage-gated sodium channel type IX alpha [K04841]
CACNA1C (138396282): voltage-dependent calcium channel L type alpha-1C [K04850]
KCNK5 (138395028): potassium channel subfamily K member 5 [K04916]
TRPM5 (138385432): transient receptor potential cation channel subfamily M member 5 [K04980]
GABRA2 (138374455): gamma-aminobutyric acid receptor subunit alpha [K05175]
GABRA4 (138374479): gamma-aminobutyric acid receptor subunit alpha [K05175]
GABRA3 (138377998): gamma-aminobutyric acid receptor subunit alpha [K05175]
GABRA5 (138381534): gamma-aminobutyric acid receptor subunit alpha [K05175]
GABRA1 (138393151): gamma-aminobutyric acid receptor subunit alpha [K05175]
GABRA6 (138393152): gamma-aminobutyric acid receptor subunit alpha [K05175]
P2RX2 (138401391): P2X purinoceptor 2 [K05216]
P2RX3 (138384509): P2X purinoceptor 3 [K05217]
PLCB2 (138376942): phosphatidylinositol phospholipase C, beta [K05858; EC 3.1.4.11]
PLCB3 (138385371): phosphatidylinositol phospholipase C, beta [K05858; EC 3.1.4.11]
PLCB1 (138400531): phosphatidylinositol phospholipase C, beta [K05858; EC 3.1.4.11]
PLCB4 (138400764): phosphatidylinositol phospholipase C, beta [K05858; EC 3.1.4.11]
ADCY4 (138394354): adenylate cyclase 4 [K08044; EC 4.6.1.1]
ADCY6 (138397209): adenylate cyclase 6 [K08046; EC 4.6.1.1]
ADCY8 (138381628): adenylate cyclase 8 [K08048; EC 4.6.1.1]
TAS2R4 (138376793): taste receptor type 2 [K08474]
TAS2R16 (138377001): taste receptor type 2 [K08474]
TAS2R38 (138377019): taste receptor type 2 [K08474]
TAS2R39 (138377023): taste receptor type 2 [K08474]
TAS2R60 (138377024): taste receptor type 2 [K08474]
TAS2R40 (138377423): taste receptor type 2 [K08474]
TAS2R5 (138377435): taste receptor type 2 [K08474]
TAS2R3 (138377458): taste receptor type 2 [K08474]
TAS2R41 (138377461): taste receptor type 2 [K08474]
TAS2R9 (138396837): taste receptor type 2 [K08474]
TAS2R42 (138396862): taste receptor type 2 [K08474]
TAS2R14 (138397132): taste receptor type 2 [K08474]
TAS2R8 (138397172): taste receptor type 2 [K08474]
TAS2R7 (138397182): taste receptor type 2 [K08474]
TAS2R10 (138397381): taste receptor type 2 [K08474]
138397507: taste receptor type 2 [K08474]
138397567: taste receptor type 2 [K08474]
138397569: taste receptor type 2 [K08474]
138397570: taste receptor type 2 [K08474]
138397573: taste receptor type 2 [K08474]
TAS2R1 (138398448): taste receptor type 2 [K08474]
PDE1C (138376893): calcium/calmodulin-dependent 3',5'-cyclic nucleotide phosphodiesterase [K13755; EC 3.1.4.17]
PDE1A (138384502): calcium/calmodulin-dependent 3',5'-cyclic nucleotide phosphodiesterase [K13755; EC 3.1.4.17]
PDE1B (138396414): calcium/calmodulin-dependent 3',5'-cyclic nucleotide phosphodiesterase [K13755; EC 3.1.4.17]
GNAT3 (138377212): guanine nucleotide-binding protein G(t) subunit alpha 3 [K19729]
